Isopentenyl diphosphate biosynthesis via DXP pathway in Neobacillus piezotolerans

Class: Isoprenoid biosynthesis. Proteins placed by automatic annotation (unreviewed entries).

Sub-pathway: isopentenyl diphosphate from 1-deoxy-D-xylulose 5-phosphate
Step 1 of 6: 1-deoxy-D-xylulose-5-phosphate reductoisomerase (EC 1.1.1.267). Genes: dxr (DRW41_03180, A0A3D8GVT8)
  2-C-methyl-D-erythritol 4-phosphate + NADP(+) = 1-deoxy-D-xylulose 5-phosphate + NADPH + H(+) [RHEA:13717]
Step 2 of 6: 2-C-methyl-D-erythritol 4-phosphate cytidylyltransferase (EC 2.7.7.60). Genes: ispD (DRW41_20705, A0A3D8GKC0)
  2-C-methyl-D-erythritol 4-phosphate + CTP + H(+) = 4-CDP-2-C-methyl-D-erythritol + diphosphate [RHEA:13429]
Step 3 of 6: 4-(cytidine 5'-diphospho)-2-C-methyl-D-erythritol kinase (EC 2.7.1.148). Genes: ispE (DRW41_21635, A0A3D8GK28)
  4-CDP-2-C-methyl-D-erythritol + ATP = 4-CDP-2-C-methyl-D-erythritol 2-phosphate + ADP + H(+) [RHEA:18437]
Step 4 of 6: 2-C-methyl-D-erythritol 2,4-cyclodiphosphate synthase (EC 4.6.1.12). Genes: ispF (DRW41_20710, A0A3D8GKA8)
  4-CDP-2-C-methyl-D-erythritol 2-phosphate = 2-C-methyl-D-erythritol 2,4-cyclic diphosphate + CMP [RHEA:23864]
Step 5 of 6: (E)-4-hydroxy-3-methylbut-2-enyl-diphosphate synthase (flavodoxin) (EC 1.17.7.3). Genes: ispG (DRW41_18215, A0A3D8GM28)
  (2E)-4-hydroxy-3-methylbut-2-enyl diphosphate + oxidized [flavodoxin] + H2O + 2 H(+) = 2-C-methyl-D-erythritol 2,4-cyclic diphosphate + reduced [flavodoxin] [RHEA:43604]
Step 6 of 6: 4-hydroxy-3-methylbut-2-enyl diphosphate reductase (EC 1.17.7.4). Genes: ispH (DRW41_18265, A0A3D8GM10)
  isopentenyl diphosphate + 2 oxidized [2Fe-2S]-[ferredoxin] + H2O = (2E)-4-hydroxy-3-methylbut-2-enyl diphosphate + 2 reduced [2Fe-2S]-[ferredoxin] + 2 H(+) [RHEA:24488]
  dimethylallyl diphosphate + 2 oxidized [2Fe-2S]-[ferredoxin] + H2O = (2E)-4-hydroxy-3-methylbut-2-enyl diphosphate + 2 reduced [2Fe-2S]-[ferredoxin] + 2 H(+) [RHEA:24825]
